chitin degradation II (Vibrio)

Organism: Ricinus communis
Source: CastorbeanCyc enzyme list, placed on PMN pathways by enzyme name (computationally predicted pathway/genome database)

Identifier: PWY-6902
Pathway class: Chitin Degradation; Glycan Pathways
Evidence in the reference record: computational

Summary (from the reference record of this pathway):
General Background Chitin is the second most abundant biologically produced polymer (cellulose is the most abundant). Chitin is found in the cell walls of fungi, yeast and green algae, as well as the exoskeletons of crustaceans (including planktonic types) and insects. In the marine environment chitin is an abundant polysaccharide that is a source of carbon and nitrogen for marine organisms. Its degradation by several genera of marine chitinolytic bacteria is part of the cycling of nutrients in ocean water. In addition to ocean water, chitinase genes have been identified in bacteria from freshwater and saline lakes, estuaries, and soil. Within bacteria, the ability to degrade chitin appears to be limited to the Proteobacteria, Bacteroidetes, Actinobacteria and Firmicutes (in [PMID 17933912] and reviewed in [PMID 21607543]). Some bacterial species have been shown to contain multiple chitinase genes to efficiently utilize different forms of chitin and some of its by-products [PMID 16535505]. Chitin degradation is also important in the terrestrial environment where it is degraded by chitinolytic enzymes in plants, fungi, insects and mammals, as well as other bacteria. The pathway shown here is the beginning of the chitin catabolic pathway as studied in the family Vibrionaceae (the later part of the pathway is described in chitin derivatives degradation. However, since the enzymes EC 3.2.1.14, chitinase and EC 3.2.1.52, β-N-acetylhexosaminidase are also found in many other organisms, this segment of the pathway is potentially present in a wide taxonomic range. About This Pathway The chitin catabolic pathway has been studied in species of the genus Vibrio [PMID 1761533, 11850417, 17933912, 19553519]. The proposed pathway shown here for Vibrio cholerae and Vibrio furnissii involves a core set of genes that appear to be conserved in members of the family Vibrionaceae. The predicted gene functions are based on a combination of biochemical evidence in Vibrio species, microarray expression data, experimental evidence, and bioinformatic predictions [PMID 17933912]. Overall, chitin utilization is a highly complex process that has been divided into several stages (sensing, attachment, extracellular degradation, uptake and catabolism) and involves many genes [PMID 14699052, 14983042]. The overall pathway spans the extracellular space, periplasm, and cytosol. This pathway shows reactions that can occur in the extracellular space and periplasm, as proposed and summarized in [PMID 17933912]. The cytosolic reactions are shown in pathway chitin derivatives degradation as indicated by the pathway link. Several extracellular chitinases break down the chitin polymer into chitodextrins greater than two residues in length (N-acetyl-D-glucosamine oligosaccharides, GlcNAcn) [PMID 9791107, 14983042, 16535505]. These oligosaccharides are transported into the periplasm via a specific outer membrane known as chitoporin [PMID 10913115]. Any GlcNAc monomers (N-acetyl-D-glucosamine) or GlcNAc dimers (N,N'-diacetylchitobiose) are believed to enter via nonspecific outer membrane porins (not shown) [PMID 17933912]. In the periplasm, chitodextrinases [PMID 8969204] and β-N-acetylglucosaminidases [PMID 8969205] degrade the GlcNAc oligosaccharides to monomers and dimers. The dimer (N,N'-diacetylchitobiose) is transported across the inner membrane into the cytosol by an ABC-type transporter (as shown in pathway chitin derivatives degradation) [PMID 14699052, 8969203, 17933912]. The monomer (N-acetyl-D-glucosamine) can be transported across the inner membrane into the cytosol with concomitant phosphorylation to N-acetyl-D-glucosamine 6-phosphate by a PTSGlcNAc transporter (as shown in pathway chitin derivatives degradation) [PMID 8969209, 14699052, 17933912]. The Vibrio furnissii GlcNAc/Glc PTS permease has been partially characterized [PMID 8969209]. Although not shown in this pathway, it has been suggested that because some forms of natural chitin can contain deacetylated residues (see chitin deacetylase and [PMID 16878976]) partially deacetylated chitooligosaccharides might also be found in the periplasm ([PMID 17933912]). For example, the disaccharide GlcNAc-GlcN (N-acetyl-β-D-glucosaminyl-(1→4)-D-glucosamine) was proposed to be catabolized in the periplasm by a deacetylase (VC1280) [PMID 17933912]. However, the VC1280 enzyme (see chitin oligosaccharide deacetylase) was shown by [PMID 17884842] to be secreted into the extracellular medium. It was specific for the penultimate GlcNAc moiety at the nonreducing end of chitooligosaccharides, but its action on substrate GlcNAc-GlcN was not experimentally tested. If the proposed product (GlcN)2 (chitobiose) is present in the periplasm, it could undergo PTS transport into the cytosol with concomitant phosphorylation [PMID 14983042, 17933912] as shown in pathway chitin derivatives degradation. Some other Vibrio species such as Vibrio parahaemolyticus and Vibrio alginolyticus, contain a gene that encodes an extracellular chitin disaccharide deacetylase, EC 3.5.1.105 (see chitin oligosaccharide deacetylase and chitin disaccharide deacetylase for these organisms, respectively). These enzymes hydrolyze the acetamide bond at the reducing end residue of N,N'-diacetylchitobiose (the major hydrolysis product of extracellular chitinase) to produce extracellular GlcNAc-GlcN (N-acetyl-β-D-glucosaminyl-(1→4)-D-glucosamine). This latter compound has been shown in Vibrio parahaemolyticus to be a specific inducer of chitinolytic enzyme synthesis and also a chemotactic attractant in these organisms [PMID 19553519, 21575022]. Carnivorous Plants A few plants have specialized their physiology to consume and digest insects as a source of nutrients [PMID 20009546]. Several species of carnivorous plants are known, including Nepenthes, popularly known as the pitcher plant. These plants produce pitchers, specialized morphological adaptations geared to trap, retain and digest insects [PMID 21135573]. The pitchers contain a highly acidic fluid rich in digestive enzymes. Studies have shown that when a prey is trapped the pH in the pitcher fluid drops due to the activity of proton pumps [PMID 11525511]. Several enzymes have been reported in the pitcher fluid, including β-D-xylosidase, β-1,3-glucanase and chitinases. The chitinases are essential for the degradation of the hard chitin exteriors of the insect prey [PMID 18183948].

Reaction steps:
1. chitin + H2O => 2 chitodextrin (EC 3.2.1.14; 3.2.1.14-RXN)
   enzyme: endochitinase, encoded by 27753.T000001, 27852.T000001, 30039.T000007, 30039.T000008, 30076.T000111, 30130.T000002, 30136.T000042, 29595.T000003, 29595.T000004, 29641.T000001, 30169.T000333, 30169.T000334, 29717.T000010, 29737.T000028, 29737.T000029, 29737.T000030, 29737.T000033, 30174.T000074, 30174.T000075, 30174.T000081, 29797.T000010, 29797.T000012, 29830.T000035, 32226.T000001, 32226.T000002, 29838.T000046, 29848.T000116
2. a chitodextrin [out] => a chitodextrin [in] (TRANS-RXN-323)
   no enzyme is linked to this step in the database
3. a chitodextrin + n H2O => n N,N'-diacetylchitobiose + N,N',N''-triacetylchitotriose (EC 3.2.1.202; RXN-12623)
   no enzyme is linked to this step in the database
4. N,N',N''-triacetylchitotriose + H2O => N,N'-diacetylchitobiose + N-acetyl-D-glucosamine (EC 3.2.1.52; RXN-12626)
   no enzyme is linked to this step in the database
5. N,N'-diacetylchitobiose + H2O => 2 N-acetyl-D-glucosamine (EC 3.2.1.52; RXN-12625)
   no enzyme is linked to this step in the database
   follows step 3

Genes (27): 27753.T000001, 27852.T000001, 30039.T000007, 30039.T000008, 30076.T000111, 30130.T000002, 30136.T000042, 29595.T000003, 29595.T000004, 29641.T000001, 30169.T000333, 30169.T000334, 29717.T000010, 29737.T000028, 29737.T000029, 29737.T000030, 29737.T000033, 30174.T000074, 30174.T000075, 30174.T000081, 29797.T000010, 29797.T000012, 29830.T000035, 32226.T000001, 32226.T000002, 29838.T000046, 29848.T000116
